Murein Recycling in Gimesia maris DSM 8797
Subsystem of EMBL GEMs Gimesia maris DSM 8797, a genome-scale metabolic model of Gimesia maris DSM 8797. It holds 3 reactions and 5 genes.
The model file names no subsystems; reactions are grouped by the subsystem or pathway that their identifiers have in BiGG, VMH, KEGG or MetaCyc, so a group may be only a fragment of its pathway.

1. Murein L,D-endopeptidase (murein3px3p) (periplasm)
   H2O + Two disacharide linked murein units, tripeptide crosslinked tripeptide (A2pm->A2pm) (middle of chain) → Two linked disacharide tripeptide murein units (uncrosslinked, middle of chain)  (periplasm)
   Genes: sppA or GmarT_RS11250 or GmarT_RS13310 or GmarT_RS13170

2. Murein lytic transglycosylase (murein3p3p) (periplasm)
   Two linked disacharide tripeptide murein units (uncrosslinked, middle of chain) → 2 N-Acetyl-D-glucosamine(anhydrous)N-Acetylmuramyl-tripeptide  (periplasm)
   Genes: GmarT_RS01600

3. N-Acetyl-D-glucosamine(anhydrous)N-Acetylmuramyl-tripeptide amidase (periplasm)
   N-Acetyl-D-glucosamine(anhydrous)N-Acetylmuramyl-tripeptide + H2O → L-alanine-D-glutamate-meso-2,6-diaminoheptanedioate + N-Acetyl-D-glucosamine(anhydrous)N-Acetylmuramic acid  (periplasm)